Organism: Pseudomonas brassicacearum. Proteins placed by automatic annotation (unreviewed entries).

Sub-pathway: glutathione from L-cysteine and L-glutamate
Step 1 of 2: glutamate--cysteine ligase (EC 6.3.2.2). Genes: gshA (BK659_21760, A0A423H0I8), gshA (BK660_28045, A0A423HPB6)
  L-cysteine + L-glutamate + ATP = gamma-L-glutamyl-L-cysteine + ADP + phosphate + H(+) [RHEA:13285]
Step 2 of 2: glutathione synthase (EC 6.3.2.3). Genes: gshB (BK659_17940, A0A423H3T7), gshB (BK660_18935, A0A423I0I0)
  gamma-L-glutamyl-L-cysteine + glycine + ATP = glutathione + ADP + phosphate + H(+) [RHEA:13557]

Pathway: glutathione biosynthesis (sulfur metabolism) in Pseudomonas brassicacearum.
